# Carotenoid biosynthesis - Aurantimicrobium photophilum
KEGG pathway aum00906
Organism: Aurantimicrobium photophilum (Prokaryotes > Bacteria > Actinomycetota > Aurantimicrobium)
Genes are placed on KEGG's reference pathway by orthology. The organism may not use every step.
Class: Metabolism > Metabolism of terpenoids and polyketides

Reactions:
Geranylgeranyl diphosphate => Prephytoene diphosphate. 2 Geranylgeranyl diphosphate <=> Diphosphate + Prephytoene diphosphate (R02065, EC 2.5.1.32). Catalysed by 15-cis-phytoene synthase: AURMO_01714.
Prephytoene diphosphate => 15-cis-Phytoene. Prephytoene diphosphate <=> Diphosphate + 15-cis-Phytoene (R04218, EC 2.5.1.32). Catalysed by 15-cis-phytoene synthase: AURMO_01714.
Prephytoene diphosphate => 15-cis-Phytoene. Prephytoene diphosphate <=> all-trans-Phytoene + Diphosphate (R07270, EC 2.5.1.32). Catalysed by 15-cis-phytoene synthase: AURMO_01714.
